Biotin biosynthesis in Mycobacterium ahvazicum

Class: Cofactor biosynthesis. Proteins placed by automatic annotation (unreviewed entries).

Sub-pathway: 7,8-diaminononanoate from 8-amino-7-oxononanoate (SAM route)
Step 1 of 1: adenosylmethionine--8-amino-7-oxononanoate transaminase (EC 2.6.1.62). Genes: bioA (MAAFP003_2323, A0A2K4YA34)
  (8S)-8-amino-7-oxononanoate + S-adenosyl-L-methionine = S-adenosyl-4-methylsulfanyl-2-oxobutanoate + (7R,8S)-7,8-diammoniononanoate [RHEA:16861]

Sub-pathway: biotin from 7,8-diaminononanoate
Step 2 of 2: biotin synthase (EC 2.8.1.6). Genes: MAAFP003_2331 (A0A2K4YA91)
  (4R,5S)-dethiobiotin + (sulfur carrier)-SH + 2 reduced [2Fe-2S]-[ferredoxin] + 2 S-adenosyl-L-methionine = (sulfur carrier)-H + biotin + 2 5'-deoxyadenosine + 2 L-methionine + 2 oxidized [2Fe-2S]-[ferredoxin] [RHEA:22060]

Not placed at a step:
Other members. Genes: MAAFP003_2325 (A0A2K4YA31)
